# Redox homeostasis > thiol-based redox regulation > thioredoxin reductase activities > ferredoxin-dependent thioredoxin reductase (FTR) complex > subunit alpha

Organism: Durio zibethinus
Source: MapMan bin assignment (PLAZA 5.0)

Genes assigned to this bin (2):
- Duzib132G0443
- Duzib248G0326

Identifier: 10.4.1.2.1
Parent bin: Redox homeostasis > thiol-based redox regulation > thioredoxin reductase activities > ferredoxin-dependent thioredoxin reductase (FTR) complex
